Organism: Chryseomicrobium excrementi. Proteins placed by automatic annotation (unreviewed entries).

Sub-pathway: L-seryl-tRNA(Sec) from L-serine and tRNA(Sec)
Step 1 of 1: serine--tRNA ligase (EC 6.1.1.11). Genes: serS (CQS04_13515, A0A2M9EWI3)
  tRNA(Ser) + L-serine + ATP = L-seryl-tRNA(Ser) + AMP + diphosphate + H(+) [RHEA:12292]
  tRNA(Sec) + L-serine + ATP = L-seryl-tRNA(Sec) + AMP + diphosphate + H(+) [RHEA:42580]

Pathway: selenocysteinyl-tRNA(Sec) biosynthesis (aminoacyl-trna biosynthesis) in Chryseomicrobium excrementi.
